Pathway: Protein export - Brevibacterium flavum
KEGG pathway bfv03060
Organism: Brevibacterium flavum (Prokaryotes > Bacteria > Actinomycetota > Corynebacterium)
The steps and any description are KEGG's general ones. This genome's genes are matched to them by orthology.
Class: Genetic Information Processing > Folding, sorting and degradation

The protein export is the active transport of proteins from the cytoplasm to the exterior of the cell, or to the periplasmic compartment in Gram-negative bacteria. The sec dependent pathway is the general protein export system that transports newly synthesized proteins into or across the cell membrane. The translocation channel is formed from a conserved trimeric membrane protein complex, called the Sec61/SecY complex. The twin-arginine translocation (Tat) pathway is another protein transport system that transports folded proteins in bacteria, archaea, and chloroplasts. Many Tat systems comprise three functionally different membrane proteins, TatA, TatB, and TatC, but TatA and TatE seem to have overlapping functions, with TatA having by far the more important role.

Genes
- secY (C628_03230): preprotein translocase subunit SecY [K03076]
- secE (C628_02805): preprotein translocase subunit SecE [K03073]
- secG (C628_08645): preprotein translocase subunit SecG [K03075]
- secD (C628_09005): preprotein translocase subunit SecD [K03072]
- secF (C628_09000): preprotein translocase subunit SecF [K03074]
- C628_09010: preprotein translocase subunit YajC-like protein [K03210]
- C628_14640: inner membrane protein translocase component YidC [K03217]
- C628_15600: inner membrane protein translocase component YidC [K03217]
- C628_04220: preprotein translocase subunit SecA [K03070; EC 7.4.2.8]
- C628_07925: preprotein translocase subunit SecA [K03070; EC 7.4.2.8]
- C628_09935: signal recognition particle protein [K03106; EC 3.6.5.4]
- C628_09955: signal recognition particle-docking protein FtsY [K03110]
- tatA (C628_08185): twin arginine translocase protein A [K03116]
- C628_15395: hypothetical protein [K03116]
- tatB (C628_06085): sec-independent translocase [K03117]
- C628_08180: Sec-independent protein secretion pathway component [K03118]
- C628_09825: signal peptidase I [K03100; EC 3.4.21.89]
- C628_10315: lipoprotein signal peptidase [K03101; EC 3.4.23.36]
